Glycerolipid metabolism - Hymenobacter sediminicola
KEGG pathway hsk00561
Organism: Hymenobacter sediminicola (Prokaryotes > Bacteria > Bacteroidota > Hymenobacter)
Projected from a reference pathway through KEGG orthologs, so not all of it need apply to this organism.
Only part of this genome's gene assignments is listed here.
Class: Metabolism > Lipid metabolism

## Reactions
- 1-Acyl-sn-glycerol 3-phosphate => Phosphatidate. Phosphatidate + CoA <=> 1-Acyl-sn-glycerol 3-phosphate + Acyl-CoA (R02241, EC 2.3.1.51). Catalysed by 1-acyl-sn-glycerol-3-phosphate acyltransferase: H4317_05335.
- Acyl phosphate + sn-Glycerol 3-phosphate => 1-Acyl-sn-glycerol 3-phosphate. Acyl phosphate + sn-Glycerol 3-phosphate <=> 1-Acyl-sn-glycerol 3-phosphate + Orthophosphate (R12241, EC 2.3.1.275). Catalysed by acyl phosphate:glycerol-3-phosphate acyltransferase: plsY (H4317_02775).
- 1,2-Diacyl-sn-glycerol => Phosphatidate. ATP + 1,2-Diacyl-sn-glycerol <=> ADP + Phosphatidate (R02240, EC 2.7.1.107). Catalysed by diacylglycerol kinase (ATP): H4317_00635.
- D-Glyceraldehyde <=> D-Glycerate. D-Glyceraldehyde + NAD+ + H2O <=> D-Glycerate + NADH + H+ (R01752, EC 1.2.1.3). Catalysed by aldehyde dehydrogenase (NAD+): H4317_02070.
- Glycerol <=> D-Glyceraldehyde. Glycerol + NADP+ <=> D-Glyceraldehyde + NADPH + H+ (R01041, EC 1.1.1.2). Catalysed by alcohol dehydrogenase (NADP+): H4317_11405, H4317_16100.
- Acyl-[acyl-carrier protein] => Acyl phosphate. Acyl-[acyl-carrier protein] + Orthophosphate <=> Acyl phosphate + Acyl-carrier protein (R12240, EC 2.3.1.274). Catalysed by phosphate acyltransferase: plsX (H4317_10785).
